Multi-process regulation > calcium-dependent signalling > calcium sensor and kinase (CCaMK)
Eragrostis curvula, MapMan bin assignment (PLAZA 5.0)

Identifier: 27.7.5
Parent bin: Multi-process regulation > calcium-dependent signalling

Genes assigned to this bin (1):
- EJB05_36100
